Tryptophan metabolism in Aeromonas veronii AVNIH1
Subsystem of AGORA2 Aeromonas veronii AVNIH1, a genome-scale metabolic model of Aeromonas veronii AVNIH1, version 2.01. It holds 10 reactions and 10 genes.

- 2 Acetyl-CoA <=> Acetoacetyl-CoA + Coenzyme A in the cytosol. Acetyl Coenzyme A C-Acetyltransferase (EC 2.3.1.9), encoded by (Aeromonas_veronii_AVNIH1__.RAST.CDS.284 or Aeromonas_veronii_AVNIH1__.RAST.CDS.2485 or Aeromonas_veronii_AVNIH1__.RAST.CDS.272) or (Aeromonas_veronii_AVNIH1__.RAST.CDS.272 or Aeromonas_veronii_AVNIH1__.RAST.CDS.284 or Aeromonas_veronii_AVNIH1__.RAST.CDS.2485). Rhea 21039; KEGG R00238; MetaNetX MNXR95194.
- chorismate + L-glutamine => anthranilate + L-glutamate + proton + Pyruvate in the cytosol. anthranilate synthase (EC 4.1.3.27), encoded by Aeromonas_veronii_AVNIH1__.RAST.CDS.1279 and Aeromonas_veronii_AVNIH1__.RAST.CDS.1280. MetaNetX MNXR32743.
- anthranilate + 5-Phospho-alpha-D-ribose 1-diphosphate => Diphosphate + N-(5-Phospho-D-ribosyl)anthranilate in the cytosol. anthranilate phosphoribosyltransferase (EC 2.4.2.18), encoded by Aeromonas_veronii_AVNIH1__.RAST.CDS.1281. MetaNetX MNXR68365.
- N-(5-Phospho-D-ribosyl)anthranilate <=> 1-(2-Carboxyphenylamino)-1-deoxy-D-ribulose 5-phosphate in the cytosol. phosphoribosylanthranilate isomerase (EC 5.3.1.24), encoded by Aeromonas_veronii_AVNIH1__.RAST.CDS.1282. MetaNetX MNXR4422.
- 1-(2-Carboxyphenylamino)-1-deoxy-D-ribulose 5-phosphate + proton => C-(3-Indolyl)-glycerol 3-phosphate + Carbon dioxide + Water in the cytosol. indole-3-glycerol-phosphate synthase (EC 4.1.1.48), encoded by Aeromonas_veronii_AVNIH1__.RAST.CDS.1282. MetaNetX MNXR3091.
- C-(3-Indolyl)-glycerol 3-phosphate + L-serine => Glyceraldehyde 3-phosphate + Water + L-tryptophan in the cytosol. tryptophan synthase (indoleglycerol phosphate) (EC 4.2.1.20), encoded by Aeromonas_veronii_AVNIH1__.RAST.CDS.1284 and Aeromonas_veronii_AVNIH1__.RAST.CDS.1283. MetaNetX MNXR7565.
- C-(3-Indolyl)-glycerol 3-phosphate <=> Glyceraldehyde 3-phosphate + Indole in the cytosol. (1S,2R)-1-C-(indol-3-yl)glycerol 3-phosphate (EC 4.2.1.20), encoded by Aeromonas_veronii_AVNIH1__.RAST.CDS.1284 and Aeromonas_veronii_AVNIH1__.RAST.CDS.1283. MetaNetX MNXR9546.
- Indole + L-serine => Water + L-tryptophan in the cytosol. tryptophan synthase (indole) (EC 4.2.1.122, 4.2.1.20), encoded by Aeromonas_veronii_AVNIH1__.RAST.CDS.1284 and Aeromonas_veronii_AVNIH1__.RAST.CDS.1283.
- Water + L-tryptophan => Indole + Ammonium + Pyruvate in the cytosol. Tryptophanase (L-tryptophan) irreversible, encoded by Aeromonas_veronii_AVNIH1__.RAST.CDS.218.
- chorismate + Ammonium => anthranilate + Water + proton + Pyruvate in the cytosol. anthranilate synthase 2 (EC 4.1.3.27), encoded by Aeromonas_veronii_AVNIH1__.RAST.CDS.1280 and Aeromonas_veronii_AVNIH1__.RAST.CDS.1279. MetaNetX MNXR81688.